Organism: Aphanomyces invadans. Proteins placed by automatic annotation (unreviewed entries).

Sub-pathway: XMP from IMP
Step 1 of 1: IMP dehydrogenase (EC 1.1.1.205). Genes: DYB32_005499 (A0A024U9V5)
  IMP + NAD(+) + H2O = XMP + NADH + H(+) [RHEA:11708]

Pathway: XMP biosynthesis via de novo pathway (purine metabolism) in Aphanomyces invadans.
